Folate transport and metabolism - Butyricimonas faecalis
KEGG pathway buy04981
Organism: Butyricimonas faecalis (Prokaryotes > Bacteria > Bacteroidota > Butyricimonas)
The steps and any description are KEGG's general ones. This genome's genes are matched to them by orthology.
Class: Organismal Systems > Digestive system

## Genes
  D8S85_08805: 5-formyltetrahydrofolate cyclo-ligase [K01934; EC 6.3.3.2]
  D8S85_08750: dihydrofolate reductase [K00287; EC 1.5.1.3]
  D8S85_02895: serine hydroxymethyltransferase [K00600; EC 2.1.2.1]
  D8S85_08755: thymidylate synthase [K00560; EC 2.1.1.45]
  D8S85_03065: methionine synthase [K00548; EC 2.1.1.13]
